# Protein modification > glycosylation > N-linked glycosylation > dolichol-phosphate-glucose synthase (ALG5)

Organism: Zea mays
Source: MapMan bin assignment (PLAZA 5.0)

Genes assigned to this bin (1):
- LOC100273013 (uncharacterized LOC100273013)

Identifier: 18.1.1.3
Parent bin: Protein modification > glycosylation > N-linked glycosylation
